Galactose metabolism in Clostridium uliginosum

Class: Carbohydrate metabolism. Proteins placed by automatic annotation (unreviewed entries).

Member: UDP-glucose 4-epimerase (EC 5.1.3.2). Genes: SAMN05421842_101210 (A0A1I1H739)
  UDP-alpha-D-glucose = UDP-alpha-D-galactose [RHEA:22168]
